Organism: Rhodoferax lacus. Proteins placed by automatic annotation (unreviewed entries).

Member: glucose-1-phosphate adenylyltransferase (EC 2.7.7.27). Genes: glgC (DIC66_15655, A0A3E1R970)
  alpha-D-glucose 1-phosphate + ATP + H(+) = ADP-alpha-D-glucose + diphosphate [RHEA:12120]
Member: starch synthase (EC 2.4.1.21). Genes: glgA (DIC66_15660, A0A3E1R9D0)
  [(1->4)-alpha-D-glucosyl](n) + ADP-alpha-D-glucose = [(1->4)-alpha-D-glucosyl](n+1) + ADP + H(+) [RHEA:18189]
Other members. Genes: glgB (DIC66_15640, A0A3E1R939)

Pathway: glycogen biosynthesis (glycan biosynthesis) in Rhodoferax lacus.
